RNA polymerase - Indicator indicator (greater honeyguide)
KEGG pathway iin03020
Organism: Indicator indicator (greater honeyguide) (Eukaryotes > Animals > Birds > other Telluraves)
Derived from the reference map by orthology, which does not show that the pathway is active here.
Only part of this genome's gene assignments is listed here.
Class: Genetic Information Processing > Transcription

[Genes]
POLR1B (128976029): DNA-directed RNA polymerase I subunit RPA2 [K03002; EC 2.7.7.6]
POLR1F (128970084): DNA-directed RNA polymerase I subunit RPA43 [K03004]
POLR1E (128979954): DNA-directed RNA polymerase I subunit RPA49 [K03005]
POLR2A (128980434): DNA-directed RNA polymerase II subunit RPB1 [K03006; EC 2.7.7.6]
POLR2L (128973901): DNA-directed RNA polymerases I, II, and III subunit RPABC5 [K03007]
128976901: DNA-directed RNA polymerase II subunit RPB11 [K03008]
POLR2K (128970383): DNA-directed RNA polymerases I, II, and III subunit RPABC4 [K03009]
POLR2E (128980027): DNA-directed RNA polymerases I, II, and III subunit RPABC1 [K03013]
POLR2F (128971073): DNA-directed RNA polymerases I, II, and III subunit RPABC2 [K03014]
POLR2H (128970672): DNA-directed RNA polymerases I, II, and III subunit RPABC3 [K03016]
POLR3K (128974580): DNA-directed RNA polymerase III subunit RPC11 [K03019]
POLR1D (128972446): DNA-directed RNA polymerases I and III subunit RPAC2 [K03020]
POLR3B (128971097): DNA-directed RNA polymerase III subunit RPC2 [K03021; EC 2.7.7.6]
POLR3H (128971419): DNA-directed RNA polymerase III subunit RPC8 [K03022]
POLR3F (128980202): DNA-directed RNA polymerase III subunit RPC6 [K03025]
POLR1C (128978298): DNA-directed RNA polymerases I and III subunit RPAC1 [K03027]
POLR3E (128974692): DNA-directed RNA polymerase III subunit RPC5 [K14721]
CRCP (128976904): DNA-directed RNA polymerase III subunit RPC9 [K25304]
